Selenocysteinyl-tRNA(Sec) biosynthesis in Novipirellula galeiformis

Class: Aminoacyl-tRNA biosynthesis. Proteins placed by automatic annotation (unreviewed entries).

Sub-pathway: L-seryl-tRNA(Sec) from L-serine and tRNA(Sec)
Step 1 of 1: serine--tRNA ligase (EC 6.1.1.11). Genes: serS (Pla52o_09240, A0A5C6CT57)
  tRNA(Ser) + L-serine + ATP = L-seryl-tRNA(Ser) + AMP + diphosphate + H(+) [RHEA:12292]
  tRNA(Sec) + L-serine + ATP = L-seryl-tRNA(Sec) + AMP + diphosphate + H(+) [RHEA:42580]
